A KEGG organism pathway
Organism: Thioalkalivibrio nitratireducens (Prokaryotes > Bacteria > other Gammaproteobacteria > Thioalkalivibrio)
Projected from a reference pathway through KEGG orthologs, so not all of it need apply to this organism.

[Reaction sequence 1]
(1) Nitrate <=> Nitrite. Nitrite + Acceptor + H2O <=> Nitrate + Reduced acceptor (R00798, EC 1.7.99.-). Catalysed by nitrate reductase / nitrite oxidoreductase, alpha subunit: narZ_[H] (TVNIR_1119), narG_[H] (TVNIR_1752); nitrate reductase / nitrite oxidoreductase, beta subunit: ddhB_[H] (TVNIR_1120), narH_[H] (TVNIR_1751); assimilatory nitrate reductase catalytic subunit: nasA_[H] (TVNIR_2418); nitrate reductase gamma subunit: narI_[H] (TVNIR_1749); nitrate reductase (cytochrome): napA_[H] (TVNIR_1329); nitrate reductase (cytochrome), electron transfer subunit: TVNIR_1332.
  Alternative to step 1: Nitrate => Nitrite. 2 Ferrocytochrome + Nitrate <=> 2 Ferricytochrome + Nitrite + H2O (R03071, EC 1.9.6.1). Catalysed by nitrate reductase (cytochrome): napA_[H].
(2) Nitrite => Nitric oxide. Nitric oxide + H2O + Ferricytochrome c <=> Nitrite + Ferrocytochrome c + H+ (R00783, EC 1.7.2.1). Catalysed by nitrite reductase (NO-forming) / hydroxylamine reductase: TVNIR_1650. Alternatively: Nitric oxide + H2O + Oxidized azurin <=> Nitrite + Reduced azurin + H+ (R00785, EC 1.7.2.1). Catalysed by nitrite reductase (NO-forming) / hydroxylamine reductase: TVNIR_1650.
(3) Nitric oxide => Nitrous oxide. 2 Nitric oxide + 2 Ferrocytochrome c + 2 H+ <=> Nitrous oxide + 2 Ferricytochrome c + H2O (R00294, EC 1.7.2.5). Catalysed by nitric oxide reductase subunit C: norC_[H] (TVNIR_1655); nitric oxide reductase subunit B: norB_[H] (TVNIR_1656).
(4) Nitrous oxide => Nitrogen. Nitrogen + 2 Ferricytochrome c + H2O <=> Nitrous oxide + 2 Ferrocytochrome c + 2 H+ (R02804, EC 1.7.2.4). Catalysed by nitrous-oxide reductase: nosZ_[H] (TVNIR_1638).

[Reaction sequence 2]
(1) Nitrate <=> Nitrite. Reaction R00798 (narZ_[H], narG_[H], ddhB_[H], narH_[H], nasA_[H], narI_[H], napA_[H], TVNIR_1332), as in step 1 of reaction sequence 1.
(2) Nitrite => Ammonia. Ammonia + 3 NAD+ + 2 H2O <=> Nitrite + 3 NADH + 3 H+ (R00787, EC 1.7.1.4). Catalysed by nitrite reductase [NAD(P)H] small subunit: TVNIR_2419; nitrite reductase [NAD(P)H] large subunit: TVNIR_2420. Alternatively: Ammonia + 3 NADP+ + 2 H2O <=> Nitrite + 3 NADPH + 3 H+ (R00789, EC 1.7.1.4). Catalysed by nitrite reductase [NAD(P)H] small subunit: TVNIR_2419; nitrite reductase [NAD(P)H] large subunit: TVNIR_2420.

[Reaction sequence 3]
(1) Nitrate => Nitrite. Reaction R00798 (narZ_[H], narG_[H], ddhB_[H], narH_[H], nasA_[H], narI_[H], napA_[H], TVNIR_1332), as in step 1 of reaction sequence 1. Alternatively: Nitrate + Hydroquinone <=> Nitrite + Quinone + H2O (R09497, EC 1.7.5.1). Catalysed by nitrate reductase / nitrite oxidoreductase, alpha subunit: narZ_[H], narG_[H]; nitrate reductase / nitrite oxidoreductase, beta subunit: ddhB_[H], narH_[H]; nitrate reductase gamma subunit: narI_[H]. Alternatively: Reaction R03071 (napA_[H]), as in the alternative to step 1 of reaction sequence 1.
(2) Nitrite => Ammonia. Reaction R00787 (TVNIR_2419, TVNIR_2420), as in step 2 of reaction sequence 2. Alternatively: Ammonia + 2 H2O + 6 Ferricytochrome c <=> Nitrite + 6 Ferrocytochrome c + 6 H+ (R05712, EC 1.7.2.2). Catalysed by nitrite reductase (cytochrome c-552): nir (TVNIR_0259).

[Further reactions]
  Ammonia => L-Glutamine. ATP + L-Glutamate + Ammonia <=> ADP + Orthophosphate + L-Glutamine (R00253, EC 6.3.1.2). Catalysed by glutamine synthetase: glnA_[H] (TVNIR_3638).
  L-Glutamate <=> Ammonia. L-Glutamate + NAD+ + H2O <=> 2-Oxoglutarate + Ammonia + NADH + H+ (R00243, EC 1.4.1.3). Catalysed by glutamate dehydrogenase (NAD(P)+): gdhA_[C] (TVNIR_1536).
  L-Glutamate <=> Ammonia. L-Glutamate + NADP+ + H2O <=> 2-Oxoglutarate + Ammonia + NADPH + H+ (R00248, EC 1.4.1.13, 1.4.1.3, 1.4.1.4). Catalysed by glutamate dehydrogenase (NAD(P)+): gdhA_[C]; glutamate dehydrogenase (NADP+): gdh_[H] (TVNIR_1322); glutamate synthase (NADPH) large chain: TVNIR_0613, TVNIR_1549; glutamate synthase (NADPH) small chain: TVNIR_0614, TVNIR_1548.
  L-Glutamine => L-Glutamate. 2 L-Glutamate + NADP+ <=> L-Glutamine + 2-Oxoglutarate + NADPH + H+ (R00114, EC 1.4.1.13). Catalysed by glutamate synthase (NADPH) large chain: TVNIR_0613, TVNIR_1549; glutamate synthase (NADPH) small chain: TVNIR_0614, TVNIR_1548.
  CO2 => HCO3-. HCO3- + H+ <=> CO2 + H2O (R10092, EC 4.2.1.1). Catalysed by carbonic anhydrase: yadF_[C] (TVNIR_2294), TVNIR_3528.
  Hydroxylamine => Ammonia. Ammonia + NAD+ + H2O <=> Hydroxylamine + NADH + H+ (R00143, EC 1.7.99.1). Catalysed by nitrite reductase (NO-forming) / hydroxylamine reductase: TVNIR_1650.

[Other genes on the map]
  TVNIR_1753: Nitrate/nitrite transporter [K02575]
  TVNIR_1754: Nitrate/nitrite transporter [K02575]
  TVNIR_1755: Nitrate/nitrite transporter [K02575]
  nrtB_[H] (TVNIR_2422): Nitrate ABC transporter, permease protein [K15577]
  nasD_[H] (TVNIR_2421): Nitrate ABC transporter, ATP-binding protein [K15578; EC 7.3.2.4]

The pathway described above: Nitrogen metabolism - Thioalkalivibrio nitratireducens
KEGG pathway tni00910
Class: Metabolism > Energy metabolism

[Modules complete in this genome]
  Denitrification, nitrate => nitrogen (M00529)
  Assimilatory nitrate reduction, nitrate => ammonia (M00531)
